Reactions with no subsystem in Cellulomonas septica
Subsystem of 285080.3 (emmamglass/ProbioticsAndWomensHealth), a genome-scale metabolic model of Cellulomonas septica. It holds 105 reactions and 194 genes.
Identifiers like iva:Isova_0276 are KEGG genes, often of other species, which seem to stand in for this genome's matching genes.

1. N-acyl-L-homoserine-lactone lactonohydrolase, EC 3.1.1.81
   N-Acyl-L-homoserine lactone + H2O ⇌ N-Acyl-L-homoserine + H+  (cytosol)
   Genes: iva:Isova_0276 or cwo:Cwoe_1580

2. Alpha-Amylase, Amy3, Putative / 1,4-Alpha-D-Glucan Glucanohydrolase, Putative, EC 3.2.1.1
   Starch ⇌ Dextrin  (cytosol)
   Genes: nwr:E3U44_15235 or cfi:Celf_2317 or lah:LA20533_00425 or celh:GXP71_02085 or celh:GXP71_04055 or sur:STAUR_7765

3. Methanol Hydrogen Peroxide Oxidoreductase, EC 1.11.1.21, 1.11.1.6, 1.11.1.7
   Methanol + H2O2 → Formaldehyde + 2 H2O  (cytosol)
   Genes: sct:SCAT_0269 or rsa:RSal33209_0845 or celh:GXP71_05010

4. Cyanoglycoside glucohydrolase, EC 3.2.1.21
   Cyanoglycoside + H2O ⇌ Cyanohydrin + D-Glucose  (cytosol)
   Genes: cmi:CMM_0299 or celh:GXP71_01965 or msm:MSMEG_5144 or cai:Caci_3493 or pfla:Pflav_048140 or celh:GXP71_18760 or celh:GXP71_17125 or lpk:LACPI_0678 or celh:GXP71_00925 or ssyi:EKG83_32135 or now:GBF35_11770 or noa:BKM31_32915 or ppn:Palpr_1634 or celh:GXP71_14125 or celh:GXP71_14635 or celh:GXP71_19325 or cai:Caci_3845 or celh:GXP71_01925 or salh:HMF8227_00894

5. B-Galactosidase, EC 3.2.1.108, 3.2.1.23
   D-Glucose + Galactose → LACT + H2O  (cytosol)
   Genes: para:BTO02_30470 or pms:KNP414_06207 or sco:SCO3479 or pmw:B2K_29645 or fpal:HYN49_04050

6. UDP-glucose:ditrans,octacis-undecaprenyl-phosphate glucose phosphotransferase, EC 2.7.8.31
   (2Z,6Z,10Z,14Z,18Z,22Z,26Z,30Z,34E,38E)-3,7,11,15,19,23,27,31,35,39,43-undecamethyltetratetraconta-2,6,10,14,18,22,26,30,34,38,42-undecaen-1-yl phosphate + UDP-glucose ⇌ alpha-D-Glucopyranosyl-diphospho-ditrans,octacis-undecaprenol + UMP  (cytosol)
   Genes: xca:xcc-b100_1714 or psd:DSC_07625

7. Hydrogen Sulfide Nadp Oxidoreductase
   H2S + 3 H2O + NADP ⇌ Sulfite + NADPH + 5 H+  (cytosol)
   Genes: celh:GXP71_10040

8. O3-Acetyl-L-serine acetate-lyase (adding hydrogen sulfide), EC 2.5.1.47, 2.5.1.49
   H2S2O3 + O-Acetyl-L-serine + trdrd ⇌ Acetate + H+ + Sulfite + L-Cysteine + trdox  (cytosol)
   Genes: thef:E1B22_10555 or mgy:MGMSRv2__0393 or celh:GXP71_03900 or celh:GXP71_19185 or pfla:Pflav_073950

9. Citrate Oxaloacetate-Lyase (Forming Acetate From The Pro-S Carboxymethyl Group Of Citrate), EC 4.1.3.6
   Citrate ⇌ Acetate + Oxaloacetate  (cytosol)
   Genes: ams:AMIS_57030 or celh:GXP71_03150

10. O-Succinylhomoserine (Thiol)-Lyase, EC 2.5.1.48
   L-Cysteine + O-Succinyl-L-homoserine → Cystathionine + Succinate + H+  (cytosol)
   Genes: celh:GXP71_09435 or celh:GXP71_01065

11. Protein biosynthesis
   0.5 L-Alanine + 0.25 L-Arginine + 0.5 L-Asparagine + 0.5 L-Aspartate + 0.05 L-Cysteine + 0.25 L-Glutamine + 0.5 L-Glutamate + 0.5 Glycine + 0.05 L-Histidine + 0.5 L-Isoleucine + 0.5 L-Leucine + 0.5 L-Lysine + 0.25 L-Methionine + 0.5 L-Phenylalanine + 0.25 L-Proline + 0.5 L-Serine + 0.5 L-Threonine + 0.05 L-Tryptophan + 0.25 L-Tyrosine + 0.5 L-Valine + H2O + 20 ATP → Protein biosynthesis + 20 ADP + 20 Phosphate  (cytosol)

12. Biomass Reaction
   0.4 Protein biosynthesis + 0.15 RNA transcription + 0.05 DNA replication + 0.05 Lipid + 0.2 Cofactor Pool + 20 H2O + 20 ATP → Biomass + 20 ADP + 20 Phosphate  (cytosol)

13. Pled, EC 2.7.7.65
   2 GTP ⇌ cdiGMP + 2 PPi + 2 H+  (cytosol)
   Genes: pdx:Psed_6431 or bsed:DN745_08300 or gca:Galf_0122 or red:roselon_00037 or pjd:Pjdr2_1016 or dsa:Desal_0543 or hadh:FRZ61_30520 or mym:A176_005457 or maqu:Maq22A_c10690 or nmv:NITMOv2_0315 or acp:A2cp1_3625 or mrm:A7982_06421 or swo:Swol_0600 or ade:Adeh_2393 or nio:NITINOP_1194 or mpur:MARPU_11275 or cart:PA27867_3076 or daa:AKL17_2771 or ade:Adeh_1368 or btrm:SAMEA390648701913 or mbu:Mbur_1899 or paco:AACT_2886 or din:Selin_2550

14. Phosphodiesterase (Misleading), EC 3.1.4.52
   H2O + cdiGMP ⇌ 5'-Phosphoguanylyl(3'->5')guanosine + H+  (cytosol)
   Genes: gxy:GLX_04210 or vhr:AL538_25845 or mad:HP15_p187g91 or vqi:CCZ37_04540 or jeu:BJP62_14205 or salh:HMF8227_02526

15. (FeFe)-hydrogenase, EC 1.12.7.2, 1.12.99.-
   2 H+ + 2 Reducedferredoxin ⇌ 2 Oxidizedferredoxin + H2  (cytosol)
   Genes: bih:BIP78_0246 or thg:TCELL_1277 or nth:Nther_0884 or cpo:COPRO5265_0933

16. Hydrogen-sulfide:ferredoxin oxidoreductase, EC 1.8.7.1
   7 H+ + Selenite + 6 Reducedferredoxin ⇌ 3 H2O + Selenide + 6 Oxidizedferredoxin  (cytosol)
   Genes: celh:GXP71_07390

17. Zeta Carotene Hydrogen Donor Oxygen Oxidoreductase
   Neurosporene + H2 → zeta-Carotene  (cytosol)
   Genes: aau:AAur_0318

18. rxn41598_c, EC 1.18.6.2
   12 Reduced-ferredoxins + 40 H2O + 40 ATP + N2 ⇌ 12 Oxidized-ferredoxins + 40 ADP + 40 Phosphate + 2 NH3 + 26 H+ + 3 H2  (cytosol)

19. 3'(2'),5'-BISPHOSPHATE-NUCLEOTIDASE-RXN, EC 3.1.3.7
   Adenosine 3-5-bisphosphate + H2O → Phosphate + AMP  (cytosol)
   Genes: actw:F7P10_31450 or kst:KSMBR1_2007 or dal:Dalk_2742 or celh:GXP71_10565

20. dTDPglucose 4-epimerase, EC 5.1.3.2
   dTDPglucose ⇌ dTDP-galactose  (cytosol)
   Genes: ido:I598_2892 or celh:GXP71_19950 or celh:GXP71_10095 or hpel:HZS54_01420 or avn:Avin_06580

21. (S)-2-Aceto-2-hydroxybutanoate pyruvate-lyase (carboxylating), EC 2.2.1.6
   2-Oxobutyrate + 2-Hydroxyethyl-ThPP ⇌ 2-Aceto-2-hydroxybutanoate + TPP  (cytosol)
   Genes: celh:GXP71_02410 or celh:GXP71_02415 or celh:GXP71_06020

22. (S)-2-Acetolactate pyruvate-lyase (carboxylating), EC 2.2.1.6
   2-Hydroxyethyl-ThPP + Pyruvate ⇌ (2S)-2-hydroxy-2-methyl-3-oxobutanoate + TPP  (cytosol)
   Genes: celh:GXP71_02410 or celh:GXP71_02415 or celh:GXP71_06020

23. 2-Acetolactate pyruvate-lyase (carboxylating), EC 2.2.1.6
   Pyruvate + 2-Hydroxyethyl-ThPP ⇌ TPP + ALCTT  (cytosol)
   Genes: celh:GXP71_02410 or celh:GXP71_02415 or celh:GXP71_06020

24. GDP-mannose:GlcA-beta-(1->2)-D-Man-alpha-(1->3)-D-Glc-beta-(1->4)-D-Glc-alpha-1-diphospho-ditrans,octacis-undecaprenol 4-beta-mannosyltransferase, EC 2.4.1.251
   GDP-mannose + D-GlcA-beta-(1->2)-D-Man-alpha-(1->3)-D-Glc-beta-(1->4)-D-Glc-alpha-1-diphospho-ditrans,octacis-undecaprenol ⇌ D-Man-beta-(1,4)- GlcA-beta-(1,2)-D-Man-alpha-(1,3)-D-Glc-beta-(1,4)-Glc-alpha-1-diphosphoundecaprenol + GDP  (cytosol)
   Genes: celh:GXP71_00835 or moy:CVS54_00661

25. NADH:(quinone-acceptor) oxidoreductase, EC 1.6.5.2
   Vitamin K + NADH + H+ ⇌ Reduced Vitamin K + NAD  (cytosol)
   Genes: mgot:MgSA37_02557 or celh:GXP71_15630 or acto:C3V41_03595 or celh:GXP71_18385 or nba:CUN60_06270

26. Monocarboxylic acid amide amidohydrolase, EC 3.5.1.4
   Monocarboxylic acid amide + H2O ⇌ NH3 + Carboxylic acid  (cytosol)
   Genes: vei:Veis_0353 or mvq:MYVA_1393 or lagg:B0E33_10030

27. Melibiose Galactohydrolase (Glc-A)
   H2O + Melibiose ⇌ Galactose + ALPHA-D-GLUCOSE  (cytosol)
   Genes: celh:GXP71_02050 or celh:GXP71_10255 or celz:E5225_17005 or celh:GXP71_02330

28. 1.3.1.10-RXN, EC 1.3.1.104, 1.3.1.39
   Acyl-[acyl-carrier protein] + NADP ⇌ trans-2,3-Dehydroacyl-[acyl-carrier protein] + NADPH + H+  (cytosol)
   Genes: aab:A4R43_12615

29. Dolichyl-phosphate-D-mannose:protein O-D-mannosyltransferase, EC 2.4.1.109
   Protein serine + Dolichyl phosphate D-mannose ⇌ Dolichyl phosphate + O-D-Mannosylprotein + H+  (cytosol)
   Genes: celh:GXP71_00590

30. biotin carboxylase, EC 6.3.4.14
   ATP + H2CO3 + Holo-[carboxylase] ⇌ Carboxybiotin-carboxyl-carrier protein + ADP + Phosphate + H+  (cytosol)
   Genes: celh:GXP71_03135 or celh:GXP71_01600

31. Malate Oxidase, EC 1.1.3.3
   O2 + L-Malate → H2O2 + Oxaloacetate  (cytosol)
   Genes: celh:GXP71_06455

32. CTP:tRNA cytidylyltransferase, EC 2.7.7.72
   tRNA with a 3' cytidine + CTP ⇌ tRNA with a 3' CC + PPi + H+  (cytosol)
   Genes: coo:CCU_19710 or chu:CHU_2535

33. ATP:tRNA adenylyltransferase, EC 2.7.7.72
   tRNA with a 3' CC + ATP ⇌ tRNA with a 3' CCA end + PPi + H+  (cytosol)
   Genes: coo:CCU_19710 or chu:CHU_2535

34. Nicotinate Nucleotide Pyrophosphate Phosphoribosyltransferase Carboxylating
   3 Quinolinate + H+ + 5 PRPP → 13 CO + 6 PPi + 3 Nicotinate ribonucleotide  (cytosol)
   Genes: celh:GXP71_19280

35. N-Acetylmuramoyl-Ala amidohydrolase, EC 3.5.1.28
   N-Acetylmuramoyl-Ala + H2O ⇌ N-Acetyl-D-muramoate + L-Alanine  (cytosol)
   Genes: dpm:FNV33_04275 or bgj:AWC36_21915 or roc:HF520_02550 or sala:ESZ53_09815 or dtn:DTL3_1149

36. 2-dehydro-L-idonate:NADP+ 5-oxidoreductase, EC 1.1.1.274
   2-Dehydro-D-galactonate + NADP ⇌ 2,5-diketo-D-gluconate + NADPH + H+  (cytosol)
   Genes: celh:GXP71_16985 or celh:GXP71_12435

37. Glucose 6-Phosphate Dehydrogenase (G6P-A), EC 1.1.1.49
   NADP + 6-O-phosphonato-alpha-D-glucopyranose ⇌ NADPH + H+ + 6-phospho-D-glucono-1-5-lactone  (cytosol)
   Genes: cfi:Celf_1871

38. Fructokinase, EC 2.7.1.1, 2.7.1.4
   ATP + D-Fructose ⇌ ADP + H+ + D-fructose-6-phosphate  (cytosol)
   Genes: celh:GXP71_01200

39. ADP:D-fructose-6-phosphate 1-phosphotransferase, EC 2.7.1.146
   ADP + D-fructose-6-phosphate ⇌ AMP + 2 H+ + D-fructose-1,6-bisphosphate  (cytosol)
   Genes: ske:Sked_02970

40. Histidinol dehydrogenase, EC 1.1.1.23
   H2O + 2 NAD + L-Histidinol ⇌ 2 NADH + 3 H+ + L-Histidine  (cytosol)
   Genes: bcv:Bcav_2396 or celh:GXP71_04950

41. Plastoquinol:oxidized-plastocyanin oxidoreductase, EC 1.10.9.1
   Plastoquinol-9 + 2 Oxidized plastocyanin ⇌ Plastoquinone A + 2 Reduced plastocyanin + 2 H+  (cytosol)
   Genes: bfa:Bfae_09350 or celh:GXP71_17660 or ssyi:EKG83_35765

42. Plastoquinol:oxidized-plastocyanin oxidoreductase, EC 1.10.9.1
   Plastoquinol-1 + 2 Oxidized plastocyanin ⇌ Plastoquinone-1 + 2 H+ + 2 Reduced plastocyanin  (cytosol)
   Genes: bfa:Bfae_09350 or celh:GXP71_17660 or ssyi:EKG83_35765

43. ATP:adenylylsulfate 3'-phosphotransferase, EC 2.7.1.25
   ATP + Adenylylselenate ⇌ 3'-Phosphoadenylylselenate + ADP + H+  (cytosol)
   Genes: xau:Xaut_1400 or pmob:HG718_01310 or brk:CWS35_01960 or gak:X907_0578 or gur:Gura_3828 or rpx:Rpdx1_0803

44. L-Phenylalanine,Tetrahydrobiopterin:Oxygen Oxidoreductase(4-Hydroxylating), EC 1.14.16.1
   O2 + L-Phenylalanine + Tetrahydrobiopterin → L-Tyrosine + 4a-Hydroxytetrahydrobiopterin  (cytosol)
   Genes: celh:GXP71_06030

45. 4a-hydroxytetrahydrobiopterin hydro-lyase, EC 4.2.1.96
   4a-Hydroxytetrahydrobiopterin ⇌ Dihydrobiopterin + H2O  (cytosol)
   Genes: afs:AFR_21405 or lxl:KDY119_02137 or cfi:Celf_2731 or celh:GXP71_02240

46. Dihydrolipoamide Dehydrogenase, EC 1.8.1.4
   Dihydrolipoamide + NAD ⇌ NADH + H+ + Lipoamide  (cytosol)
   Genes: dru:Desru_3401 or scw:TU94_26040 or sacc:EYD13_11790 or celh:GXP71_07920 or atm:ANT_00050

47. 3-Methyl-2-Oxobutanoate:Lipoamide Oxidoreductase(Decarboxylating And Acceptor-2-Methylpropanoylating), EC 1.2.4.4
   Lipoamide + H+ + 3-Methyl-2-oxobutanoate → S-(2-Methylpropionyl)-dihydrolipoamide + CO2  (cytosol)
   Genes: phm:PSMK_10410 or sfc:Spiaf_2502

48. 2-oxoisovalerate dehydrogenase, putative / 3-methyl-2-oxobutanoate dehydrogenase, putative / branched-chain alpha-keto acid dehydrogenase E1 alpha subunit, putative, EC 1.2.4.4
   2-Oxo-3-methylvalerate + H+ + Lipoamide ⇌ S-(2-Methylbutanoyl)-dihydrolipoamide + CO2  (cytosol)
   Genes: phm:PSMK_10410 or sfc:Spiaf_2502

49. PYRUVATEDECARB-RXN, EC 1.2.4.1
   Pyruvate + H+ + Lipoamide → S-Acetyldihydrolipoamide + CO2  (cytosol)
   Genes: celh:GXP71_03120 or celh:GXP71_17645 or celh:GXP71_03115 or celh:GXP71_17640 or celh:GXP71_08225

50. xylitol:oxygen oxidoreductase, EC 1.1.3.41
   Xylitol + O2 → Xylose + H2O2  (cytosol)
   Genes: celh:GXP71_01040

51. Se-Adenosylselenohomocysteine hydrolase, EC 3.3.1.1
   Se-Adenosylselenohomocysteine + H2O ⇌ Selenohomocysteine + Adenosine  (cytosol)
   Genes: celh:GXP71_09595

52. L-Serine hydro-lyase (adding homocysteine), EC 4.2.1.22
   L-Serine + Selenohomocysteine ⇌ H2O + Selenocystathionine  (cytosol)
   Genes: celh:GXP71_01010

53. (3R)-3-hydroxyacyl-CoA hydro-lyase, EC 4.2.1.119
   (R)-3-Hydroxyacyl-CoA ⇌ H2O + trans-2-Enoyl-CoA  (cytosol)
   Genes: htu:Htur_2338

54. rxn03282, EC 1.1.1.1
   5beta-Cholestane-3alpha,7alpha,26-triol + NAD ⇌ 3alpha,7alpha-Dihydroxy-5beta-cholestan-26-al + NADH + H+  (cytosol)
   Genes: halr:EFA46_010005 or bll:BLJ_0603 or rha:RHA1_ro02684 or nad:NCTC11293_05233

55. Purine-Nucleoside:Phosphate Ribosyltransferase, EC 2.4.2.1
   Purine + Ribose 1-phosphate → Nebularine + Phosphate  (cytosol)
   Genes: celh:GXP71_01565

56. 4-(phosphonooxy)threonine:NAD oxidoreductase, EC 1.1.1.262
   NAD + 4-(Phosphonooxy)-threonine → NADH + CO2 + 3-Amino-2-oxopropyl phosphate  (cytosol)
   Genes: rhj:HZY79_12550

57. Udp Glucose Nad 6 Oxidoreductase
   H2O + NAD + UDP-glucose → UDPglucuronate + NADH + 4 H+  (cytosol)
   Genes: cfi:Celf_3611 or celh:GXP71_12865

58. Acylphosphatase, EC 3.6.1.7
   H2O + 1,3-Bisphospho-D-glycerate → Phosphate + H+ + 3-Phosphoglycerate  (cytosol)
   Genes: celh:GXP71_03345

59. Protein N6 Octanoyl Lysine Sulfur Sulfurtransferase
   2 S + S-Adenosyl-L-methionine + Protein N6-(octanoyl)lysine ⇌ L-Methionine + H+ + 5'-Deoxyadenosine + Protein N6-(lipoyl)lysine  (cytosol)
   Genes: celh:GXP71_07965

60. Pyridoxal-Dependent Decarboxylase Family Protein, EC 4.1.2.27
   Sphingosine 1-phosphate + 2 H+ ⇌ Phosphoethanolamine + Hexadecanal  (cytosol)
   Genes: celh:GXP71_06810

61. R05659
   2-Inosose → D-2,3-Diketo 4-deoxy-epi-inositol + H2O  (cytosol)
   Genes: smaz:LH19_12510

62. ferreirin:NADP+ oxidoreductase, EC 1.3.1.45
   Dehydroferreirin + NADPH + 2 H+ ⇌ Ferreirin + NADP  (cytosol)
   Genes: slau:SLA_5800

63. Acetaldehyde oxime hydro-lyase, EC 4.99.1.5
   Aldoxime ⇌ R-CN + H2O  (cytosol)
   Genes: noh:G5V57_16060

64. Acyl-CoA:methylmalonyl-CoA C-acyltransferase (decarboxylating, oxoacyl- and enoyl-reducing), EC 2.3.1.111
   NADPH + 4 H+ + L-methylmalonyl-CoA + Acyl-CoA ⇌ Multi-methyl-branched acyl-CoA + H2O + NADP + CoA + CO2  (cytosol)
   Genes: mshg:MSG_03827

65. methylamine:oxygen oxidoreductase (deaminating) (copper-containing), EC 1.4.3.21
   Methanamine + H2O + O2 → NH3 + H2O2 + Formaldehyde  (cytosol)
   Genes: agy:ATC03_00980

66. Os03g0599800 protein, EC 5.4.99.30
   UDP-L-arabinofuranose ⇌ UDP-L-arabinose  (cytosol)
   Genes: abq:ABAZ39_32065

67. Atp:L-Selenomethione S-Adenosyltransferase, EC 2.5.1.6
   H2O + ATP + Selenomethionine ⇌ Se-Adenosylselenomethionine + Phosphate + PPi + H+  (cytosol)
   Genes: celh:GXP71_06750

68. UDP-N-acetyl-D-glucosamine:protein-O-beta-N-acetyl-D-glucosaminyl transferase, EC 2.4.1.255
   [Protein]-L-serine + UDP-N-acetylglucosamine ⇌ [Protein]-3-O-(N-acetyl-D-glucosaminyl)-L-serine + UDP  (cytosol)
   Genes: cyb:CYB_0476

69. Aconitate Hydratase, Glyoxysome, EC 4.2.1.3
   Citrate ⇌ Isocitrate  (cytosol)
   Genes: celh:GXP71_07540

70. (5-L-Glutamyl)-Peptide:Se-Methylselenocysteine 5-Glutamyltransferase, EC 2.3.2.2
   Se-Methylselenocysteine + (5-L-Glutamyl)-peptide ⇌ 5-L-Glutamyl-Se-methylselenocysteine + Peptide  (cytosol)
   Genes: celh:GXP71_13645

71. gamma-glutamyltranspeptidase family protein, EC 2.3.2.2
   Leukotriene C4 + H2O ⇌ LTD4 + 2-Aminoglutaric acid  (cytosol)
   Genes: celh:GXP71_13645

72. Gamma Glutamyl Beta Aminopropiononitrile Amidohydrolase
   2-Aminoglutaric acid + H+ + L-3-Cyanoalanine → gamma-Glutamyl-3-aminopropiononitrile + H2O + CO2  (cytosol)
   Genes: celh:GXP71_13645

73. Geranylgeranyl Reductase
   NADPH + 5 H+ + Geranylgeranyl diphosphate ⇌ NADP + Phytyl diphosphate  (cytosol)
   Genes: metr:BSY238_2473

74. ATP:N-acetyl-D-glucosamine 1-phosphotransferase, EC 2.7.1.162
   ATP + N-Acetyl-beta-D-glucosamine ⇌ 2-acetamido-2-deoxy-1-O-phosphonato-alpha-D-glucopyranose + ADP + H+  (cytosol)
   Genes: mro:MROS_1678

75. R05617_c
   14 Farnesylfarnesylgeraniol + 37 1-4-Dihydroxy-2-naphthoate ⇌ 27 CO2 + 14 PPi + 135 H+ + 47 2dmmq7  (cytosol)
   Genes: tee:Tel_10155

76. para-aminobenzoate synthetase component II
   L-Glutamine + Chorismate → Pyruvate + L-Glutamate + H+ + ABEE  (cytosol)

77. Cofactor Pool
   0.005 BIOT + 0.005 PAN + 0.005 Pyridoxol + 0.005 Folate + 0.005 Nicotinamide + 0.005 ABEE + 0.005 Riboflavin + 0.005 Thiamin + 0.005 Co2+ + 0.005 Mn2+ + 0.005 Mg + 0.005 Na+ + 0.005 Ca2+ + 0.005 Fe2+ + 0.005 K+ + 0.005 Cl- + 0.005 Acetyl-CoA + 0.0005 CoA + 0.0005 FAD + 0.005 NAD + 0.005 NADH + 0.005 NADP + 0.005 NADPH + 0.005 ATP + 0.005 ADP + 0.5 Phosphate + 0.005 PPi + 0.005 GTP + 0.005 GDP → Cofactor Pool  (cytosol)

78. fatty-acyl-ACP synthase (n-C16:0ACP), mitochondrial
   2 NADPH + H+ + Myristoyl-ACP + Malonyl-acyl-carrierprotein- ⇌ Palmitoyl-ACP + H2O + 2 NADP + CO2 + ACP  (cytosol)

79. glycerol-3-phosphate acyltransferase (C18:0), EC 2.3.1.15
   Octadecanoyl-ACP + H+ + Glycerol-3-phosphate ⇌ 1-octadecanoyl-sn-glycerol 3-phosphate + ACP  (cytosol)

80. 1-octadecanoyl-sn-glycerol 3-phosphate O-acyltransferase (n-C18:0), EC 2.3.1.51
   1-octadecanoyl-sn-glycerol 3-phosphate + 2 H+ + Octadecanoyl-ACP ⇌ 1,2-dioctadecanoyl-sn-glycerol 3-phosphate + ACP  (cytosol)

81. glycerol-3-phosphate acyltransferase (C16:0), EC 2.3.1.15
   2 H+ + Glycerol-3-phosphate + Palmitoyl-ACP ⇌ 1-hexadecanoyl-sn-glycerol 3-phosphate + ACP  (cytosol)

82. Fatty Acid Biosynthesis (N-C18:0)
   16 NADPH + 15 H+ + Acetoacetyl-ACP + 7 Malonyl-acyl-carrierprotein- ⇌ 8 H2O + 16 NADP + 7 CO2 + 7 ACP + Octadecanoyl-ACP  (cytosol)

83. 1-hexadecanoyl-sn-glycerol 3-phosphate O-acyltransferase (n-C16:0), EC 2.3.1.51
   1-hexadecanoyl-sn-glycerol 3-phosphate + H+ + Palmitoyl-ACP ⇌ 1,2-dihexadecanoyl-sn-glycerol 3-phosphate + ACP  (cytosol)

84. glycerol-3-phosphate acyltransferase (C14:0), EC 2.3.1.15
   Glycerol-3-phosphate + Myristoyl-ACP ⇌ 1-tetradecanoyl-sn-glycerol 3-phosphate + ACP  (cytosol)

85. 1-tetradecanoyl-sn-glycerol 3-phosphate O-acyltransferase (n-C14:0), EC 2.3.1.51
   1-tetradecanoyl-sn-glycerol 3-phosphate + H+ + Myristoyl-ACP ⇌ 1,2-ditetradecanoyl-sn-glycerol 3-phosphate + ACP  (cytosol)

86. CDP-diacylglycerol synthetase (n-C14:0), EC 2.7.7.41
   1,2-ditetradecanoyl-sn-glycerol 3-phosphate + CTP ⇌ PPi + H+ + CDP-1,2-ditetradecanoylglycerol  (cytosol)

87. Phosphatidylglycerol synthase (n-C14:0), EC 2.7.8.5
   CDP-1,2-ditetradecanoylglycerol + Glycerol-3-phosphate ⇌ CMP + Phosphatidylglycerophosphate ditetradecanoyl  (cytosol)

88. Lipid composition
   0.005 Phosphatidylglycerophosphate ditetradecanoyl + 0.005 Diglucosyl-1,2 dimyristoylglycerol + 0.005 Monoglucosyl-1,2 dimyristoylglycerol + 0.005 Phosphatidylglycerophosphate dihexadecanoyl + 0.005 Phosphatidylglycerol dioctadecanoyl + 0.005 Diglucosyl-1,2 dipalmitoylglycerol + 0.005 Monoglucosyl-1,2 dipalmitoylglycerol → Lipid  (cytosol)

89. diacylglycerol kinase (n-C14:0), EC 2.7.1.107
   1,2-Diacyl-sn-glycerol ditetradecanoyl + ATP ⇌ ADP + 1,2-ditetradecanoyl-sn-glycerol 3-phosphate  (cytosol)

90. diacylglycerol kinase (n-C16:0), EC 2.7.1.107
   1,2-Diacyl-sn-glycerol dihexadecanoyl + ATP ⇌ 1,2-dihexadecanoyl-sn-glycerol 3-phosphate + ADP  (cytosol)

91. CDP-diacylglycerol synthetase (n-C16:0), EC 2.7.7.41
   CTP + 1,2-dihexadecanoyl-sn-glycerol 3-phosphate ⇌ PPi + H+ + CDP-1,2-dihexadecanoylglycerol  (cytosol)

92. Phosphatidylglycerol synthase (n-C16:0), EC 2.7.8.5
   CDP-1,2-dihexadecanoylglycerol + Glycerol-3-phosphate ⇌ Phosphatidylglycerophosphate dihexadecanoyl + CMP  (cytosol)

93. cardiolipin hydrolase (periplasm, n-C18:0)
   cardiolipin tetraoctadecanoyl + H2O ⇌ 1,2-dioctadecanoyl-sn-glycerol 3-phosphate + Phosphatidylglycerol dioctadecanoyl  (cytosol)

94. cardiolipin synthase (periplasmic, n-C18:0)
   2 Phosphatidylglycerol dioctadecanoyl ⇌ Glycerol + cardiolipin tetraoctadecanoyl  (cytosol)

95. L-lysine:oxygen 6-oxidoreductase (deaminating), EC 1.4.3.20
   H2O + O2 + L-Lysine ⇌ 2-Aminoadipate 6-semialdehyde + NH3 + H2O2  (cytosol)

96. L-aminoadipate-semialdehyde dehydrogenase (NADPH), EC 1.2.1.95
   ATP + NADPH + L-2-Aminoadipate ⇌ NADP + PPi + AMP + 2-Aminoadipate 6-semialdehyde  (cytosol)

97. Sodium Pump, EC 3.6.3.9, 7.2.2.l
   2 K+ [extracellular] + 3 Na+ [extracellular] + H2O [extracellular] + ATP [cytosol] ⇌ 2 K+ [cytosol] + 3 Na+ [cytosol] + ADP [cytosol] + Phosphate [cytosol] + H+ [cytosol]

98. DNA replication
   dATP + 0.5 dCTP + TTP + 0.5 dGTP + 4 ATP + H2O → DNA replication + 4 ADP + 4 Phosphate + PPi  (cytosol)

99. palmitoyl-UDP-glucosyltransferase (monoglucosyl)
   UDP-glucose + 1,2-Diacyl-sn-glycerol dihexadecanoyl ⇌ UDP + Monoglucosyl-1,2 dipalmitoylglycerol  (cytosol)

100. palmitoyl-UDP-glucosyltransferase (diglucosyl)
   Monoglucosyl-1,2 dipalmitoylglycerol + UDP-glucose ⇌ Diglucosyl-1,2 dipalmitoylglycerol + UDP  (cytosol)

101. myristoyl-UDP-glucosyltransferase (monoglucosyl)
   UDP-glucose + 1,2-Diacyl-sn-glycerol ditetradecanoyl ⇌ UDP + Monoglucosyl-1,2 dimyristoylglycerol  (cytosol)

102. myristoyl-UDP-glucosyltransferase (diglucosyl)
   UDP-glucose + Monoglucosyl-1,2 dimyristoylglycerol ⇌ UDP + Diglucosyl-1,2 dimyristoylglycerol  (cytosol)

103. RNA transcription
   0.5 CTP + 0.5 UTP + 2 ATP + 0.5 GTP + H2O → RNA transcription + 2 ADP + 2 Phosphate + PPi  (cytosol)

104. Nitrite:(acceptor) oxidoreductase, EC 1.7.99.4
   H2O + Nitrite + 2 Cytochrome c3+ ⇌ Nitrate + 3 H+ + 2 Cytochrome c2+  (cytosol)
   Genes: celh:GXP71_00315 or celh:GXP71_03470 or celh:GXP71_00310 or celh:GXP71_03460 or mtu:Rv1736c or celh:GXP71_00325 or celh:GXP71_03475

105. Cytochrome C Oxidase, EC 1.7.2.1, 1.9.3.1
   O2 + 4 H+ + 4 Cytochrome c2+ ⇌ 2 H2O + 4 Cytochrome c3+  (cytosol)
   Genes: celh:GXP71_07775 or cqf:GBG65_17490 or hhy:Halhy_4875 or celh:GXP71_07820 or celh:GXP71_07815

Genes: iva:Isova_0276, cwo:Cwoe_1580, nwr:E3U44_15235, cfi:Celf_2317, lah:LA20533_00425, celh:GXP71_02085, celh:GXP71_04055, sur:STAUR_7765, sct:SCAT_0269, rsa:RSal33209_0845, celh:GXP71_05010, cmi:CMM_0299, celh:GXP71_01965, msm:MSMEG_5144, cai:Caci_3493, pfla:Pflav_048140, celh:GXP71_18760, celh:GXP71_17125, lpk:LACPI_0678, celh:GXP71_00925, ssyi:EKG83_32135, now:GBF35_11770, noa:BKM31_32915, ppn:Palpr_1634, celh:GXP71_14125, celh:GXP71_14635, celh:GXP71_19325, cai:Caci_3845, celh:GXP71_01925, salh:HMF8227_00894, xca:xcc-b100_1714, psd:DSC_07625, celh:GXP71_10040, pdx:Psed_6431, bsed:DN745_08300, gca:Galf_0122, red:roselon_00037, pjd:Pjdr2_1016, dsa:Desal_0543, hadh:FRZ61_30520, mym:A176_005457, maqu:Maq22A_c10690, nmv:NITMOv2_0315, acp:A2cp1_3625, mrm:A7982_06421, swo:Swol_0600, ade:Adeh_2393, nio:NITINOP_1194, mpur:MARPU_11275, cart:PA27867_3076, daa:AKL17_2771, ade:Adeh_1368, btrm:SAMEA390648701913, mbu:Mbur_1899, paco:AACT_2886, din:Selin_2550, bih:BIP78_0246, thg:TCELL_1277, nth:Nther_0884, cpo:COPRO5265_0933, afs:AFR_21405, lxl:KDY119_02137, cfi:Celf_2731, celh:GXP71_02240, actw:F7P10_31450, kst:KSMBR1_2007, dal:Dalk_2742, celh:GXP71_10565, celh:GXP71_09435, celh:GXP71_01065, ido:I598_2892, celh:GXP71_19950, celh:GXP71_10095, hpel:HZS54_01420, avn:Avin_06580, phm:PSMK_10410, sfc:Spiaf_2502, celh:GXP71_02410, celh:GXP71_02415, celh:GXP71_06020, celh:GXP71_00835, moy:CVS54_00661, mgot:MgSA37_02557, celh:GXP71_15630, acto:C3V41_03595, celh:GXP71_18385, nba:CUN60_06270, celh:GXP71_00315, celh:GXP71_03470, celh:GXP71_00310, celh:GXP71_03460, mtu:Rv1736c, celh:GXP71_00325, celh:GXP71_03475, thef:E1B22_10555, mgy:MGMSRv2__0393, celh:GXP71_03900, celh:GXP71_19185, pfla:Pflav_073950, vei:Veis_0353, mvq:MYVA_1393, lagg:B0E33_10030, gxy:GLX_04210, vhr:AL538_25845, mad:HP15_p187g91, vqi:CCZ37_04540, jeu:BJP62_14205, salh:HMF8227_02526, celh:GXP71_02050, celh:GXP71_10255, celz:E5225_17005, celh:GXP71_02330, aab:A4R43_12615, celh:GXP71_00590, celh:GXP71_03135, celh:GXP71_01600, celh:GXP71_06455, coo:CCU_19710, chu:CHU_2535, celh:GXP71_19280, dpm:FNV33_04275, bgj:AWC36_21915, roc:HF520_02550, sala:ESZ53_09815, dtn:DTL3_1149, celh:GXP71_03120, celh:GXP71_17645, celh:GXP71_03115, celh:GXP71_17640, celh:GXP71_08225, celh:GXP71_16985, celh:GXP71_12435, cfi:Celf_1871, celh:GXP71_01200, bcv:Bcav_2396, celh:GXP71_04950, celh:GXP71_07775, cqf:GBG65_17490, hhy:Halhy_4875, celh:GXP71_07820, celh:GXP71_07815, para:BTO02_30470, pms:KNP414_06207, sco:SCO3479, pmw:B2K_29645, fpal:HYN49_04050, bfa:Bfae_09350, celh:GXP71_17660, ssyi:EKG83_35765, xau:Xaut_1400, pmob:HG718_01310, brk:CWS35_01960, gak:X907_0578, gur:Gura_3828, rpx:Rpdx1_0803, celh:GXP71_06030, ams:AMIS_57030, celh:GXP71_03150, dru:Desru_3401, scw:TU94_26040, sacc:EYD13_11790, celh:GXP71_07920, atm:ANT_00050, celh:GXP71_01040, celh:GXP71_09595, htu:Htur_2338, halr:EFA46_010005, bll:BLJ_0603, rha:RHA1_ro02684, nad:NCTC11293_05233, celh:GXP71_01565, ske:Sked_02970, rhj:HZY79_12550, cfi:Celf_3611, celh:GXP71_12865, celh:GXP71_03345, celh:GXP71_07965, celh:GXP71_06810, smaz:LH19_12510, celh:GXP71_01010, slau:SLA_5800, noh:G5V57_16060, celh:GXP71_07390, mshg:MSG_03827, agy:ATC03_00980, abq:ABAZ39_32065, celh:GXP71_06750, cyb:CYB_0476, celh:GXP71_07540, celh:GXP71_13645, metr:BSY238_2473, mro:MROS_1678, tee:Tel_10155, aau:AAur_0318